FMN biosynthesis in Dacryopinax primogenitus

Class: Cofactor biosynthesis. Proteins placed by automatic annotation (unreviewed entries).

Other members. Genes: DACRYDRAFT_25034 (M5FRP9)
